Pyruvate metabolism in Micromonospora inyonensis DSM 46123
Subsystem of EMBL GEMs Micromonospora inyonensis DSM 46123, a genome-scale metabolic model of Micromonospora inyonensis DSM 46123. It holds 8 reactions and 7 genes.
The model file names no subsystems; reactions are grouped by the subsystem or pathway that their identifiers have in BiGG, VMH, KEGG or MetaCyc, so a group may be only a fragment of its pathway.

1. Acetate kinase, EC 2.7.2.15
   Acetate + ATP <-> Acetyl phosphate + ADP  (cytosol)
   Genes: WP_091451121.1

2. Phosphotransacetylase, EC 2.3.1.8
   Acetyl-CoA + Phosphate <-> Acetyl phosphate + CoA  (cytosol)
   Genes: WP_091451117.1

3. Acetyl-CoA synthetase, EC 6.2.1.1
   Acetate + ATP + CoA -> Acetyl-CoA + AMP + Diphosphate  (cytosol)
   Genes: WP_091455212.1 or WP_091457425.1

4. Aldose reductase (acetol)
   Acetol + H+ + NADPH -> (S)-Propane-1,2-diol + NADP+  (cytosol)

5. D-Lactaldehyde NAD+ oxidoreductase (glutathione-formylating)
   Reduced glutathione + D-Lactaldehyde + NAD+ <-> H+ + (R)-S-Lactoylglutathione + NADH  (cytosol)
   Genes: WP_091462230.1

6. D-lactate dehydrogenase, EC 1.1.1.28
   D-Lactate + NAD+ <-> H+ + NADH + Pyruvate  (cytosol)

7. Alcohol dehydrogenase  reverse rxn  acetaldehyde   ethanol, EC 1.1.1.71
   Acetaldehyde + H+ + NADH -> Ethanol + NAD+  (cytosol)
   Genes: WP_091455884.1

8. Alcohol dehydrogenase (ethanol), EC 1.1.1.71
   Ethanol + NAD+ <-> Acetaldehyde + H+ + NADH  (cytosol)
   Genes: WP_091455884.1 or WP_091462699.1